One subsystem of EMBL GEMs Niastella yeongjuensis DSM 17621, a genome-scale metabolic model of Niastella yeongjuensis DSM 17621: 23 reactions and 35 genes.
The model file names no subsystems; reactions are grouped by the subsystem or pathway that their identifiers have in BiGG, VMH, KEGG or MetaCyc, so a group may be only a fragment of its pathway.

- ATP [cytosol] + H2O [cytosol] + Calcium [extracellular space] → ADP [cytosol] + Calcium [cytosol] + H+ [cytosol] + Phosphate [cytosol]. Calcium transport via ABC system (EC 3.6.3.8), encoded by WP_081200191.1.
- Ubiquinone-8 [cytosol] + D-Glucose [periplasm] + H2O [periplasm] → Ubiquinol-8 [cytosol] + D-Gluconate [periplasm] + H+ [periplasm]. Glucose dehydrogenase (ubiquinone-8 as acceptor) (periplasm), encoded by WP_081201768.1.
- L-Lactate + Ubiquinone-8 → Pyruvate + Ubiquinol-8 in the cytosol. L-Lactate dehydrogenase (ubiquinone) (EC 1.1.2.3), encoded by WP_081204490.1 or (WP_081201000.1 and WP_081201023.1 and WP_081203877.1).
- L-Lactate + Menaquinone 8 → Menaquinol 8 + Pyruvate in the cytosol. L-Lactate dehydrogenase (menaquinone) (EC 1.1.2.3), encoded by WP_081204490.1 or (WP_081201000.1 and WP_081201023.1 and WP_081203877.1).
- H+ + Menaquinone 8 + NADH → Menaquinol 8 + NAD+ in the cytosol. NADH dehydrogenase (menaquinone-8 & 0 protons), encoded by WP_081198655.1 or WP_081200612.1.
- 4 H+ [cytosol] + NADH [cytosol] + Ubiquinone-8 [cytosol] → NAD+ [cytosol] + Ubiquinol-8 [cytosol] + 3 H+ [extracellular space]. NADH dehydrogenase (ubiquinone-8 & 3 protons) (EC 1.6.5.3), encoded by WP_081200718.1 and WP_081200719.1 and WP_081200720.1 and WP_081200721.1 and WP_081200722.1 and WP_081200723.1 and WP_081200724.1 and WP_081200725.1 and WP_081200726.1 and WP_081200727.1 and WP_081200728.1 and WP_081200729.1 and WP_081200730.1.
- 4 H+ [cytosol] + NADH [cytosol] + Ubiquinone-8 [cytosol] → NAD+ [cytosol] + Ubiquinol-8 [cytosol] + 3 H+ [periplasm]. NADH dehydrogenase (ubiquinone-8 & 3 protons) (periplasm) (EC 1.6.5.3), encoded by WP_081200718.1 and WP_081200719.1 and WP_081200720.1 and WP_081200721.1 and WP_081200722.1 and WP_081200723.1 and WP_081200724.1 and WP_081200725.1 and WP_081200726.1 and WP_081200727.1 and WP_081200728.1 and WP_081200729.1 and WP_081200730.1.
- 4 H+ [cytosol] + Menaquinone 8 [cytosol] + NADH [cytosol] → Menaquinol 8 [cytosol] + NAD+ [cytosol] + 3 H+ [periplasm]. NADH dehydrogenase (menaquinone-8 & 3 protons) (periplasm) (EC 1.6.5.3), encoded by WP_081200718.1 and WP_081200719.1 and WP_081200720.1 and WP_081200721.1 and WP_081200722.1 and WP_081200723.1 and WP_081200724.1 and WP_081200725.1 and WP_081200726.1 and WP_081200727.1 and WP_081200728.1 and WP_081200729.1 and WP_081200730.1.
- H+ + NADH + Ubiquinone-8 → NAD+ + Ubiquinol-8 in the cytosol. NADH dehydrogenase (ubiquinone-8 ), encoded by WP_081198655.1 or WP_081200612.1 or WP_081202074.1.
- 3 H+ [cytosol] + Menaquinone 8 [cytosol] + NADH [cytosol] → Menaquinol 8 [cytosol] + NAD+ [cytosol] + 2 H+ [extracellular space]. NADH dehydrogenase (menaquinone-8 & 2 protons) (EC 1.6.5.3), encoded by WP_081200718.1 and WP_081200719.1 and WP_081200720.1 and WP_081200721.1 and WP_081200722.1 and WP_081200723.1 and WP_081200724.1 and WP_081200725.1 and WP_081200726.1 and WP_081200727.1 and WP_081200728.1 and WP_081200729.1 and WP_081200730.1.
- H+ + NADPH + Ubiquinone-8 → NADP+ + Ubiquinol-8 in the cytosol. NADPH Quinone Reductase (Ubiquinone-8), encoded by WP_081204325.1.
- H+ + Menaquinone 8 + NADPH → Menaquinol 8 + NADP+ in the cytosol. NADPH Quinone Reductase (Menaquinone-8), encoded by WP_081204325.1.
- NAD+ + NADPH → NADH + NADP+ in the cytosol. NAD transhydrogenase (EC 1.6.1.3), encoded by (WP_081198414.1 and WP_081198416.1) or (WP_081198414.1 and WP_081198415.1 and WP_081198416.1).
- 5 H+ + 3 NADH + Nitrite → 2 H2O + 3 NAD+ + Ammonium in the cytosol. Nitrite Reductase (NADH) (EC 1.7.1.4), encoded by WP_081201508.1 and WP_081201510.1.
- H+ + NADPH + Ubiquinone → NADP+ + Ubiquinol in the cytosol. QRr, encoded by WP_081202917.1.
- NADH [cytosol] + NADP+ [cytosol] + 2 H+ [extracellular space] → 2 H+ [cytosol] + NAD+ [cytosol] + NADPH [cytosol]. NAD(P) transhydrogenase (EC 1.6.1.1), encoded by WP_081198414.1 and WP_081198416.1.
- NADH [cytosol] + NADP+ [cytosol] + 2 H+ [periplasm] → 2 H+ [cytosol] + NAD+ [cytosol] + NADPH [cytosol]. NAD(P) transhydrogenase (periplasm) (EC 1.6.1.1), encoded by WP_081198414.1 and WP_081198416.1.
- H+ + NADPH + Oxidized thioredoxin → NADP+ + Reduced thioredoxin in the cytosol. Thioredoxin reductase (NADPH) (EC 1.8.1.9), encoded by WP_081197440.1 or WP_081198590.1 or WP_081200584.1 or WP_081202601.1 or WP_081202932.1 or (WP_081197440.1 and WP_081204236.1).
- 2-Demethylmenaquinone 8 [cytosol] + 4 H+ [cytosol] + NADH [cytosol] → 2-Demethylmenaquinol 8 [cytosol] + NAD+ [cytosol] + 3 H+ [periplasm]. NADH dehydrogenase (demethylmenaquinone-8 & 3 protons) (periplasm) (EC 1.6.5.3), encoded by WP_081200718.1 and WP_081200719.1 and WP_081200720.1 and WP_081200721.1 and WP_081200722.1 and WP_081200723.1 and WP_081200724.1 and WP_081200725.1 and WP_081200726.1 and WP_081200727.1 and WP_081200728.1 and WP_081200729.1 and WP_081200730.1.
- 2-Demethylmenaquinol 8 [cytosol] + H+ [extracellular space] + Trimethylamine N-oxide [extracellular space] → 2-Demethylmenaquinone 8 [cytosol] + H2O [extracellular space] + Trimethylamine [extracellular space]. Trimethylamine N-oxide reductase (demethylmenaquinol 8), no gene assigned.
- 2-Demethylmenaquinone 8 [cytosol] + 3.8 H+ [cytosol] + NADH [cytosol] → 2-Demethylmenaquinol 8 [cytosol] + NAD+ [cytosol] + 2.8 H+ [extracellular space]. NADH dehydrogenase (demethylmenaquinone-8 & 2.8 protons) (EC 1.6.5.3), encoded by WP_081200718.1 and WP_081200719.1 and WP_081200720.1 and WP_081200721.1 and WP_081200722.1 and WP_081200723.1 and WP_081200724.1 and WP_081200725.1 and WP_081200726.1 and WP_081200727.1 and WP_081200728.1 and WP_081200729.1 and WP_081200730.1.
- 2-Demethylmenaquinone 8 + H+ + NADH → 2-Demethylmenaquinol 8 + NAD+ in the cytosol. NADH dehydrogenase (demethylmenaquinone-8 & 0 protons), encoded by WP_081198655.1 or WP_081200612.1.
- 2-Demethylmenaquinone 8 + H+ + NADPH → 2-Demethylmenaquinol 8 + NADP+ in the cytosol. NADPH Quinone Reductase (2-Demethylmenaquinone-8), encoded by WP_081204325.1.

Subsystem: Oxidative Phosphorylation